N(7)-methylguanine-tRNA biosynthesis in Pasteurella testudinis DSM 23072

Class: tRNA modification. Proteins placed by automatic annotation (unreviewed entries).

Member: tRNA (guanine(46)-N(7))-methyltransferase (EC 2.1.1.33). Genes: trmB (SAMN05660772_02305, A0A1W1UUZ1)
  guanosine(46) in tRNA + S-adenosyl-L-methionine = N(7)-methylguanosine(46) in tRNA + S-adenosyl-L-homocysteine [RHEA:42708]
